Organism: Saccharospirillum mangrovi HK-33, genome GCF_003367315.1 (Gammaproteobacteria); 1 of 12 orthologous groups of one pathway present.

- TadD, Flp/Tad pilus assembly pilotin TadD, contains TPR repeats (COG5010): DW349_RS06720 (WP_162824620.1, 597 aa)
Not found in this genome: CpaA (COG4960), CpaB (COG3745), CpaC (COG4964), CpaE (COG4963), CpaF (COG4962), Flp (COG3847), RcpB (COG6008), TadB (COG4965), TadC (COG2064), TadE (COG4961), TadF (COG6007)

Pathway or system: Flp/Tad pili.
